FAD biosynthesis in Alpinimonas psychrophila

Class: Cofactor biosynthesis. Proteins placed by automatic annotation (unreviewed entries).

Sub-pathway: FAD from FMN
Step 1 of 1: FAD synthase (EC 2.7.7.2); riboflavin kinase (EC 2.7.1.26). Genes: FB555_001166 (A0A7W3PPB8)
  FMN + ATP + H(+) = FAD + diphosphate [RHEA:17237]
  riboflavin + ATP = FMN + ADP + H(+) [RHEA:14357]
